Polypeptide chain elongation in Streptococcus salivarius K12

Class: Protein biosynthesis. Proteins placed by automatic annotation (unreviewed entries).

Other members. Genes: efp (RSSL_00604, J7TNM5)
